Membrane bioenergetics in Listeria fleischmannii subsp coloradonensis TTU M1 001
Subsystem of EMBL GEMs Listeria fleischmannii subsp coloradonensis TTU M1 001, a genome-scale metabolic model of Listeria fleischmannii subsp coloradonensis TTU M1 001. It holds 4 reactions and 9 genes.
The model file names no subsystems; reactions are grouped by the subsystem or pathway that their identifiers have in BiGG, VMH, KEGG or MetaCyc, so a group may be only a fragment of its pathway.

1. FMN reductase  NADPH dependent
   FMN + H+ + Nicotinamide adenine dinucleotide phosphate - reduced => Nicotinamide adenine dinucleotide phosphate + Flavin mononucleotide reduced  (cytosol)
   Genes: WP_007544403.1

2. Menaquinol oxidase  71 protons
   2 H+ [cytosol] + 0.5 O2 [cytosol] + Menaquinol 7 [cytosol] => H2O [cytosol] + 2 H+ [extracellular space] + Menaquinone 7 [cytosol]
   Genes: WP_007546140.1 and WP_007546142.1

3. NADH dehydrogenase  Menaquinone 7  no proton
   H+ + Nicotinamide adenine dinucleotide - reduced + Menaquinone 7 => Nicotinamide adenine dinucleotide + Menaquinol 7  (cytosol)
   Genes: WP_007543019.1 or WP_007545730.1

4. Menauinol oxidase  72 protons
   4 H+ [cytosol] + 0.5 O2 [cytosol] + Menaquinol 7 [cytosol] => H2O [cytosol] + 4 H+ [extracellular space] + Menaquinone 7 [cytosol]
   Genes: WP_007547082.1 and WP_007547083.1 and WP_007547084.1 and WP_007547085.1